One subsystem of EMBL GEMs Mycobacterium aurum, a genome-scale metabolic model of Mycobacterium aurum: 5 reactions and 3 genes.
The model file names no subsystems; reactions are grouped by the subsystem or pathway that their identifiers have in BiGG, VMH, KEGG or MetaCyc, so a group may be only a fragment of its pathway.

- (R)-2,3-Dihydroxy-3-methylpentanoate -> H2O + R 2 Oxo 3 methylpentanoate in the cytosol. Dihydroxy acid dehydratase  2 3 dihydroxy 3 methylpentanoate, no gene assigned.
- H2O + L-Isoleucine + NAD+ <-> H+ + NADH + Ammonium + R 2 Oxo 3 methylpentanoate in the cytosol. Isoleucine dehydrogenase (EC 1.4.1.20, 1.4.1.9), encoded by WP_087030227.1.
- 2-Oxoglutarate + L Ornithine -> L-Glutamate + L-Glutamate 5-semialdehyde in the cytosol. Ornithine transaminase (EC 2.6.1.13), encoded by WP_087031502.1.
- O-Succinyl-L-homoserine + Methanethiol -> H+ + L-Methionine + Succinate in the cytosol. O succinylhomoserine lyase  methanethiol (EC 4.2.99.9), no gene assigned.
- L-Cysteine + H2O -> H+ + Hydrogen sulfide + Ammonium + Pyruvate in the cytosol. Tryptophanase  L cysteine (EC 4.4.1.1, 4.4.1.28, 4.4.1.8), encoded by WP_087021591.1.

Genes: WP_087030227.1, WP_087031502.1, WP_087021591.1

Subsystem: Amino acids and related molecules